# Viral life cycle - HIV-1 - Chryseobacterium suipulveris
KEGG pathway csup03250
Organism: Chryseobacterium suipulveris (Prokaryotes > Bacteria > Bacteroidota > Chryseobacterium)
Projected from a reference pathway through KEGG orthologs, so not all of it need apply to this organism.
Only part of this genome's gene assignments is listed here.
Class: Genetic Information Processing > Information processing in viruses

[Genes]
* MTP09_08145: peptidylprolyl isomerase [K03767; EC 5.2.1.8]
